Glycerophospholipid metabolism - Lacticaseibacillus casei 12A
KEGG pathway lcx00564
Organism: Lacticaseibacillus casei 12A (Prokaryotes > Bacteria > Bacilli > Lacticaseibacillus)
Derived from the reference map by orthology, which does not show that the pathway is active here.
Class: Metabolism > Lipid metabolism

Reactions
  Phosphatidate => CDP-diacylglycerol. CTP + Phosphatidate <=> Diphosphate + CDP-diacylglycerol (R01799, EC 2.7.7.41). Catalysed by phosphatidate cytidylyltransferase: LCA12A_2156.
  1,2-Diacyl-sn-glycerol => Phosphatidate. ATP + 1,2-Diacyl-sn-glycerol <=> ADP + Phosphatidate (R02240, EC 2.7.1.107). Catalysed by diacylglycerol kinase (ATP): LCA12A_2351.
  sn-Glycero-3-phosphocholine => sn-Glycerol 3-phosphate + Choline. sn-Glycero-3-phosphocholine + H2O <=> Choline + sn-Glycerol 3-phosphate (R01030, EC 3.1.4.46). Catalysed by glycerophosphoryl diester phosphodiesterase: LCA12A_0653, LCA12A_0459.
  sn-Glycerol 3-phosphate <=> Glycerone phosphate. sn-Glycerol 3-phosphate + NAD+ <=> Glycerone phosphate + NADH + H+ (R00842, EC 1.1.1.94). Catalysed by glycerol-3-phosphate dehydrogenase (NAD(P)+): LCA12A_2235.
  1-Acyl-sn-glycerol 3-phosphate => Phosphatidate. Phosphatidate + CoA <=> 1-Acyl-sn-glycerol 3-phosphate + Acyl-CoA (R02241, EC 2.3.1.51). Catalysed by 1-acyl-sn-glycerol-3-phosphate acyltransferase: LCA12A_1295.
  sn-Glycerol 3-phosphate <=> Glycerone phosphate. sn-Glycerol 3-phosphate + NADP+ <=> Glycerone phosphate + NADPH + H+ (R00844, EC 1.1.1.94). Catalysed by glycerol-3-phosphate dehydrogenase (NAD(P)+): LCA12A_2235.
  sn-Glycerol 3-phosphate <=> Glycerone phosphate. sn-Glycerol 3-phosphate + Oxygen <=> Glycerone phosphate + Hydrogen peroxide (R00846, EC 1.1.3.21). Catalysed by alpha-glycerophosphate oxidase: LCA12A_1693.
  sn-Glycerol 3-phosphate => 1-Acyl-sn-glycerol 3-phosphate. Acyl phosphate + sn-Glycerol 3-phosphate <=> 1-Acyl-sn-glycerol 3-phosphate + Orthophosphate (R12241, EC 2.3.1.275). Catalysed by acyl phosphate:glycerol-3-phosphate acyltransferase: LCA12A_1603.
  sn-Glycero-3-phosphoethanolamine => Ethanolamine + sn-Glycerol 3-phosphate. sn-Glycero-3-phosphoethanolamine + H2O <=> Ethanolamine + sn-Glycerol 3-phosphate (R01470, EC 3.1.4.46). Catalysed by glycerophosphoryl diester phosphodiesterase: LCA12A_0653, LCA12A_0459.
  CDP-diacylglycerol => Phosphatidylglycerophosphate. CDP-diacylglycerol + sn-Glycerol 3-phosphate <=> CMP + Phosphatidylglycerophosphate (R01801, EC 2.7.8.5). Catalysed by CDP-diacylglycerol---glycerol-3-phosphate 3-phosphatidyltransferase: LCA12A_2209.
  Phosphatidylglycerol => Cardiolipin. 2 Phosphatidylglycerol <=> Cardiolipin + Glycerol (R07390, EC 2.7.8.-). Catalysed by cardiolipin synthase A/B: LCA12A_1466, LCA12A_1658.
